A KEGG organism pathway
Organism: Pseudomonas amygdali (Prokaryotes > Bacteria > other Gammaproteobacteria > Pseudomonas)
The steps and any description are KEGG's general ones. This genome's genes are matched to them by orthology.

## Reaction sequence 1
Step 1: Pyruvate + Thiamin diphosphate => 2-(alpha-Hydroxyethyl)thiamine diphosphate. Pyruvate + Thiamin diphosphate <=> 2-(alpha-Hydroxyethyl)thiamine diphosphate + CO2 (R00014, EC 1.2.4.1). Catalysed by pyruvate dehydrogenase E1 component: aceE (BKM19_004205), aceE (BKM19_010605).
Step 2: 2-(alpha-Hydroxyethyl)thiamine diphosphate + Enzyme N6-(lipoyl)lysine <=> [Dihydrolipoyllysine-residue acetyltransferase] S-acetyldihydrolipoyllysine + Thiamin diphosphate (R03270, EC 1.2.4.1). Catalysed by pyruvate dehydrogenase E1 component: aceE.
Step 3: [Dihydrolipoyllysine-residue acetyltransferase] S-acetyldihydrolipoyllysine => Acetyl-CoA + Enzyme N6-(dihydrolipoyl)lysine. Acetyl-CoA + Enzyme N6-(dihydrolipoyl)lysine <=> CoA + [Dihydrolipoyllysine-residue acetyltransferase] S-acetyldihydrolipoyllysine (R02569, EC 2.3.1.12). Catalysed by pyruvate dehydrogenase E2 component (dihydrolipoyllysine-residue acetyltransferase): aceF (BKM19_004200).
  Alternative to steps 1-3: Pyruvate => Acetyl-CoA. Pyruvate + CoA + NAD+ <=> Acetyl-CoA + CO2 + NADH + H+ (R00209, EC 1.2.1.104). Catalysed by pyruvate dehydrogenase E1 component: aceE; dihydrolipoyl dehydrogenase: lpdA (BKM19_012670); pyruvate dehydrogenase E2 component (dihydrolipoyllysine-residue acetyltransferase): aceF.
Step 4: Enzyme N6-(dihydrolipoyl)lysine <=> Enzyme N6-(lipoyl)lysine. Enzyme N6-(dihydrolipoyl)lysine + NAD+ <=> Enzyme N6-(lipoyl)lysine + NADH + H+ (R07618, EC 1.8.1.4). Catalysed by dihydrolipoyl dehydrogenase: lpdA.

## Reaction sequence 2
Step 1: Octanoyl-[acp] => [Lipoyl-carrier protein E2]-N6-octanoyl-L-lysine. Octanoyl-[acp] + Lipoyl-carrier protein E2 <=> [Lipoyl-carrier protein E2]-N6-octanoyl-L-lysine + Acyl-carrier protein (R12427, EC 2.3.1.181). Catalysed by lipoyl(octanoyl) transferase: BKM19_025570.
Step 2: [Lipoyl-carrier protein E2]-N6-octanoyl-L-lysine => Enzyme N6-(dihydrolipoyl)lysine. [Lipoyl-carrier protein E2]-N6-octanoyl-L-lysine + [Fe-S] cluster scaffold protein carrying a [4Fe-4S]2+ cluster + 2 S-Adenosyl-L-methionine + 2 Reduced [2Fe-2S] ferredoxin + 8 H+ <=> Enzyme N6-(dihydrolipoyl)lysine + [Fe-S] cluster scaffold protein + 2 Hydrogen sulfide + 4 Fe2+ + 2 L-Methionine + 2 5'-Deoxyadenosine + 2 Oxidized [2Fe-2S] ferredoxin (R12423, EC 2.8.1.8). Catalysed by lipoyl synthase: lipA (BKM19_025565).
Step 3: From the substrate of step 1: Octanoyl-[acp] => [Glycine cleavage system H]-N6-octanoyl-L-lysine. Octanoyl-[acp] + Glycine cleavage system H <=> [Glycine cleavage system H]-N6-octanoyl-L-lysine + Acyl-carrier protein (R12428, EC 2.3.1.181). Catalysed by lipoyl(octanoyl) transferase: BKM19_025570.
Step 4: [Glycine cleavage system H]-N6-octanoyl-L-lysine => Dihydrolipoylprotein. [Glycine cleavage system H]-N6-octanoyl-L-lysine + [Fe-S] cluster scaffold protein carrying a [4Fe-4S]2+ cluster + 2 S-Adenosyl-L-methionine + 2 Reduced [2Fe-2S] ferredoxin + 8 H+ <=> Dihydrolipoylprotein + [Fe-S] cluster scaffold protein + 2 Hydrogen sulfide + 4 Fe2+ + 2 L-Methionine + 2 5'-Deoxyadenosine + 2 Oxidized [2Fe-2S] ferredoxin (R12424, EC 2.8.1.8). Catalysed by lipoyl synthase: lipA.

## Reaction sequence 3
Step 1: Glycine + Lipoylprotein <=> [Protein]-S8-aminomethyldihydrolipoyllysine + CO2 (R03425, EC 1.4.4.2). Catalysed by glycine cleavage system P protein (glycine dehydrogenase): gcvP (BKM19_008280).
Step 2: [Protein]-S8-aminomethyldihydrolipoyllysine + Tetrahydrofolate <=> Dihydrolipoylprotein + 5,10-Methylenetetrahydrofolate + Ammonia (R04125, EC 2.1.2.10). Catalysed by glycine cleavage system T protein (aminomethyltransferase): gcvT (BKM19_002735), gcvT (BKM19_008275).
Step 3: Dihydrolipoylprotein <=> Lipoylprotein. Dihydrolipoylprotein + NAD+ <=> Lipoylprotein + NADH + H+ (R03815, EC 1.8.1.4). Catalysed by dihydrolipoyl dehydrogenase: lpdA.
Step 4: From the substrate of step 2: Glycine + Tetrahydrofolate => Ammonia + 5,10-Methylenetetrahydrofolate. Glycine + Tetrahydrofolate + NAD+ <=> 5,10-Methylenetetrahydrofolate + Ammonia + CO2 + NADH + H+ (R01221, EC 1.4.1.27). Catalysed by glycine cleavage system P protein (glycine dehydrogenase): gcvP; dihydrolipoyl dehydrogenase: lpdA; glycine cleavage system T protein (aminomethyltransferase): gcvT; glycine cleavage system H protein: gcvH (BKM19_002740), gcvH (BKM19_008285).

## Further reactions
  2-Oxoglutarate + Thiamin diphosphate => 3-Carboxy-1-hydroxypropyl-ThPP. 2-Oxoglutarate + Thiamin diphosphate <=> 3-Carboxy-1-hydroxypropyl-ThPP + CO2 (R00621, EC 1.2.4.2). Catalysed by 2-oxoglutarate dehydrogenase E1 component: BKM19_012660.
  3-Carboxy-1-hydroxypropyl-ThPP + Enzyme N6-(lipoyl)lysine <=> [Dihydrolipoyllysine-residue succinyltransferase] S-succinyldihydrolipoyllysine + Thiamin diphosphate (R03316, EC 1.2.4.2). Catalysed by 2-oxoglutarate dehydrogenase E1 component: BKM19_012660.
  [Dihydrolipoyllysine-residue succinyltransferase] S-glutaryldihydrolipoyllysine => Enzyme N6-(dihydrolipoyl)lysine + Glutaryl-CoA. Glutaryl-CoA + Enzyme N6-(dihydrolipoyl)lysine <=> CoA + [Dihydrolipoyllysine-residue succinyltransferase] S-glutaryldihydrolipoyllysine (R02571, EC 2.3.1.61). Catalysed by 2-oxoglutarate dehydrogenase E2 component (dihydrolipoamide succinyltransferase): BKM19_012665.
  [Dihydrolipoyllysine-residue succinyltransferase] S-succinyldihydrolipoyllysine => Succinyl-CoA + Enzyme N6-(dihydrolipoyl)lysine. Succinyl-CoA + Enzyme N6-(dihydrolipoyl)lysine <=> CoA + [Dihydrolipoyllysine-residue succinyltransferase] S-succinyldihydrolipoyllysine (R02570, EC 2.3.1.61). Catalysed by 2-oxoglutarate dehydrogenase E2 component (dihydrolipoamide succinyltransferase): BKM19_012665.

Name of this pathway: Lipoic acid metabolism - Pseudomonas amygdali
KEGG pathway pamg00785
Class: Metabolism > Metabolism of cofactors and vitamins

## Modules complete in this genome
  Glycine cleavage system (M00621)
  Pyruvate oxidation, pyruvate => acetyl-CoA (M00307)
  Lipoic acid biosynthesis, plants and bacteria, octanoyl-ACP => dihydrolipoyl-E2/H (M00881)
